Inflorescence development

Organism: Brachypodium distachyon
Source: Plant Reactome R-BDI-8934088; GO: inflorescence development (GO:0010229)

Inferred computationally, by protein orthology, from the curated rice pathway; names of forms and residue numbers follow that pathway's proteins.

Part of: Reproductive structure development
Child pathways:
- Long day regulated expression of florigens
- Short day regulated expression of florigens
- Transition from vegetative to reproductive shoot apical meristem

Participating genes (sub-pathways included) (37): AP1, GF14b, LOC100821473, LOC100822483, LOC100822621, LOC100823405, LOC100825862, LOC100826117, LOC100826239, LOC100826287, LOC100827481, LOC100829121, LOC100829666, LOC100829838, LOC100830296, LOC100830327, LOC100831969, LOC100832804, LOC100832822, LOC100834218, LOC100834809, LOC100835219, LOC100835298, LOC100835376, LOC100835633, LOC100835817, LOC100836290, LOC100838360, LOC100838409, LOC100838909, LOC100839861, LOC100841167, LOC100844116, LOC100844824, LOC104583323, VRN1, VRN3